Glyoxylate Metabolism in Bacillus okuhidensis DSM 13666
Subsystem of EMBL GEMs Bacillus okuhidensis DSM 13666, a genome-scale metabolic model of Bacillus okuhidensis DSM 13666. It holds 3 reactions and 2 genes.
The model file names no subsystems; reactions are grouped by the subsystem or pathway that their identifiers have in BiGG, VMH, KEGG or MetaCyc, so a group may be only a fragment of its pathway.

1. Glycerate kinase, EC 2.7.1.31
   ATP + (R)-Glycerate → 3-Phospho-D-glycerate + ADP + H+  (cytosol)
   Genes: FED51_RS03150 [WP_053432280_1]

2. Glycolate dehydrogenase (NAD), EC 1.1.1.79
   Glyoxylate + H+ + NADH → Glycolate + NAD+  (cytosol)
   Genes: FED51_RS16815 [WP_053431925_1]

3. Glycolate dehydrogenase (NADP), EC 1.1.1.79
   Glyoxylate + H+ + NADPH → Glycolate + NADP+  (cytosol)
   Genes: FED51_RS16815 [WP_053431925_1]

Genes: FED51_RS03150, FED51_RS16815